# Maricurvus nonylphenolicus KU41E

Carbohydrate-active enzymes of this genome, by CAZy family (locus or protein name [GenBank protein]).
Taxonomy ID: 1008307
Lineage: cellular organisms; Bacteria; Pseudomonadati; Pseudomonadota; Gammaproteobacteria; Cellvibrionales; Cellvibrionaceae; Maricurvus
Glycoside Hydrolases (GH) in 23 proteins; GlycosylTransferases (GT) in 26 proteins; Polysaccharide Lyases (PL) in 1 proteins; Carbohydrate Esterases (CE) in 1 proteins; Carbohydrate-Binding Modules (CBM) in 5 proteins

GH2 (2): R50073_43030 (fragment) [BFM18120.1]; R50073_34570 [BFM17274.1]
GH3 (4): R50073_13120 [BFM15129.1]; R50073_22830 (NagZ) [BFM16100.1]; R50073_19480 [BFM15765.1]; R50073_02400 [BFM14057.1]
GH13 (1): R50073_03920 [BFM14209.1]
GH23 (4): R50073_22700 (SlT) [BFM16087.1]; R50073_33770 [BFM17194.1]; R50073_31390 (MltF) [BFM16956.1]; R50073_06330 [BFM14450.1]
GH23+CBM50+CBM50+CBM50 (1): R50073_25750 [BFM16392.1]
GH65 (1): R50073_36920 [BFM17509.1]
GH73 (1): R50073_27690 [BFM16586.1]
GH103 (1): R50073_39330 (MltB) [BFM17750.1]
GH108 (1): R50073_24570 [BFM16274.1]
GH178 (1): R50073_32310 [BFM17048.1]
GHnc (6): R50073_49170 [BFM18734.1]; R50073_38540 [BFM17671.1]; R50073_51100 [BFM18927.1]; R50073_21940 [BFM16011.1]; R50073_25030 (MltG) [BFM16320.1]; R50073_39320 (RlpA) [BFM17749.1]
GT1 (1): R50073_24970 [BFM16314.1]
GT2 (5): R50073_26720 [BFM16489.1]; R50073_15920 [BFM15409.1]; R50073_27870 [BFM16604.1]; R50073_26810 [BFM16498.1]; R50073_01750 (WapR) [BFM13992.1]
GT4 (7): R50073_26900 [BFM16507.1]; R50073_32330 [BFM17050.1]; R50073_26830 [BFM16500.1]; R50073_01760 [BFM13993.1]; R50073_46350 [BFM18452.1]; R50073_01730 [BFM13990.1]; R50073_26880 [BFM16505.1]
GT9 (2): R50073_46370 (RfaF) [BFM18454.1]; R50073_46360 (WaaC) [BFM18453.1]
GT19 (1): R50073_14750 (LpxB) [BFM15292.1]
GT28 (1): R50073_34960 (MurG) [BFM17313.1]
GT30 (1): R50073_01890 (WaaA) [BFM14006.1]
GT51 (2): R50073_03430 (MrcB) [BFM14160.1]; R50073_03660 (MrcA) [BFM14183.1]
GT81 (1): R50073_03910 [BFM14208.1]
GT119 (2): R50073_39340 (MrdB) [BFM17751.1]; R50073_34970 (FtsW) [BFM17314.1]
GT121 (1): R50073_01740 (WaaL) [BFM13991.1]
GTnc (2): R50073_29490 [BFM16766.1]; R50073_14800 [BFM15297.1]
PLnc (1): R50073_30380 [BFM16855.1]
CE11 (1): R50073_34900 (LpxC) [BFM17307.1]
CBM50 (3): R50073_44180 (AmiB) [BFM18235.1]; R50073_32600 [BFM17077.1]; R50073_00160 [BFM13833.1]
CBM92 (1): R50073_10510 (CerN) [BFM14868.1]